# Protein modification > targeting peptide maturation > plastid > plastidic signal peptidase (PLSP/TPP)

Organism: Brassica oleracea
Source: MapMan bin assignment (PLAZA 5.0)

Genes assigned to this bin (4):
BolC4t27442H, BolC7t41630H, BolC5t29273H, BolC8t52624H

Identifier: 18.11.3.4
Parent bin: Protein modification > targeting peptide maturation > plastid
